Pathway: Autophagy - animal - Rhinopithecus bieti (black snub-nosed monkey)
KEGG pathway rbb04140
Organism: Rhinopithecus bieti (black snub-nosed monkey) (Eukaryotes > Animals > Mammals > Primates)
Derived from the reference map by orthology, which does not show that the pathway is active here.
Class: Cellular Processes > Transport and catabolism

Autophagy (or macroautophagy) is a cellular catabolic pathway involving in protein degradation, organelle turnover, and non-selective breakdown of cytoplasmic components, which is evolutionarily conserved among eukaryotes and exquisitely regulated. This progress initiates with production of the autophagosome, a double-membrane intracellular structure of reticular origin that engulfs cytoplasmic contents and ultimately fuses with lysosomes for cargo degradation. Autophagy is regulated in response to extra- or intracellular stress and signals such as starvation, growth factor deprivation and ER stress. Constitutive level of autophagy plays an important role in cellular homeostasis and maintains quality control of essential cellular components.

[Interactions and regulation (reference wiring, genes placed by orthology)]
  The complex of IGF1R + INS activates IRS1/IRS2/IRS4.
  The complex of IGF1R + INS indirectly activates HRAS group (HRAS, KRAS, NRAS, MRAS, RRAS, RRAS2).
  IRS1/IRS2/IRS4 activates PIK3CA group (PIK3CA, PIK3CD, PIK3CB, PIK3R2, PIK3R3, PIK3R1).
  PIK3CA group activates Phosphatidylinositol-3,4,5-trisphosphate by phosphorylation.
  HRAS group activates RAF1.
  RAF1 activates MAP2K1/MAP2K2 by phosphorylation.
  MAP2K1/MAP2K2 activates MAPK3/MAPK1 by phosphorylation.
  MAPK3/MAPK1 activates the complex of TSC2 + TSC1 by phosphorylation.
  The complex of TSC2 + TSC1 inhibits RHEB.
  RHEB activates the complex of RPTOR + DEPTOR + MTOR + AKT1S1 + MLST8.
  The complex of RPTOR + DEPTOR + MTOR + AKT1S1 + MLST8 activates IGBP1/108516972 [IGBP1]/108529030 [IGBP1] and RPS6KB2/RPS6KB1.
  The complex of RPTOR + DEPTOR + MTOR + AKT1S1 + MLST8 inhibits ULK1/ULK2/108540897 [ULK2] and ATG13 by phosphorylation.
  RPS6KB2/RPS6KB1 indirectly inhibits IRS1/IRS2/IRS4.
  IGBP1/108516972 [IGBP1]/108529030 [IGBP1] activates PPP2CB/PPP2CA.
  PPP2CB/PPP2CA inhibits ULK1/ULK2/108540897 [ULK2] by dephosphorylation.
  ULK1/ULK2/108540897 [ULK2] activates ATG2B/ATG2A, RB1CC1, ATG13, BECN2/BECN1 and SMCR8 by phosphorylation.
  ULK1/ULK2/108540897 [ULK2] activates ATG14.
  ULK1/ULK2/108540897 [ULK2] binds ATG101.
  ATG13 activates ATG9A/ATG9B, ATG14 and VMP1.
  ATG13 binds RB1CC1 and ATG101.
  RB1CC1 activates ATG16L1/ATG16L2.
  VMP1 activates BECN2/BECN1.
  BECN2/BECN1 activates NRBF2/108525730 [NRBF2] and PIK3C3.
  NRBF2/108525730 [NRBF2] activates PIK3C3.
  PIK3C3 activates 1-Phosphatidyl-D-myo-inositol by phosphorylation.
  ATG14 activates NRBF2/108525730 [NRBF2].
  ATG14 binds BECN2/BECN1.
  ATG2B/ATG2A binds WIPI1 group (WIPI1, WIPI2, WDR45B, WDR45).
  WIPI1 group activates ATG16L1/ATG16L2.
  PTEN inhibits Phosphatidylinositol-3,4,5-trisphosphate by dephosphorylation.
  AKT3/AKT1/AKT2 inhibits the complex of TSC2 + TSC1 by phosphorylation.
  DEPTOR inhibits MTOR.
  The complex of TBK1 + TANK activates SMCR8 by phosphorylation.
  The complex of C9orf72 + WDR41 + SMCR8 activates RAB8A/RAB39B.
  RAB8A/RAB39B binds GDP.
  RAB8A/RAB39B binds GTP.
  RAB8A/RAB39B activates SQSTM1.
  RAB1A activates C9orf72.
  C9orf72 binds ULK1/ULK2/108540897 [ULK2], ATG13 and RB1CC1.
  HIF1A indirectly activates DDIT4 and BNIP3.
  BNIP3 inhibits RHEB and the complex of BCL2 + BCL2L1.
  The complex of BCL2 + BCL2L1 inhibits BECN2/BECN1.
  DDIT4 activates the complex of TSC2 + TSC1.
  PRKCD activates MAPK9/MAPK10/MAPK8.
  MAPK9/MAPK10/MAPK8 inhibits the complex of BCL2 + BCL2L1 by phosphorylation.
  The complex of RRAGA/108518727 [RRAGA_B] + RRAGC/RRAGD activates the complex of RPTOR + DEPTOR + MTOR + AKT1S1 + MLST8.
  MLST8 binds MTOR.
  CAMKK2 activates PRKAA2/PRKAA1 by phosphorylation.
  PRKAA2/PRKAA1 activates the complex of TSC2 + TSC1 by phosphorylation.
  PRKAA2/PRKAA1 inhibits RPTOR by phosphorylation.
  RPTOR binds MTOR.
  MAP3K7 activates PRKAA2/PRKAA1 by phosphorylation.
  PRKACA group (PRKACA, PRKACB, PRKACG, 108540003 [PKA]) inhibits PRKAA2/PRKAA1, ULK1/ULK2/108540897 [ULK2], ATG13 and GABARAP group (GABARAP, GABARAPL2, GABARAPL1, MAP1LC3C, MAP1LC3B, MAP1LC3A, 108517211 [GABARAP], 108545090 [GABARAP]) by phosphorylation.
  PRKACA group activates AKT1S1 by phosphorylation.
  AKT1S1 inhibits MTOR and RPTOR.
  ITPR1 inhibits BECN2/BECN1.
  TRAF6 activates ULK1/ULK2/108540897 [ULK2] by ubiquitination.
  TP53INP2 activates VMP1 and GABARAP group.
  STX17 activates ATG14.
  SUPT20H activates ATG9A/ATG9B.
  SH3GLB1 activates UVRAG and ATG9A/ATG9B.
  UVRAG indirectly inhibits ATG14.
  UVRAG activates RUBCN and BECN2/BECN1.
  RUBCN indirectly inhibits PIK3C3.
  PRAP1 indirectly activates STK11.
  STK11 activates PRKAA2/PRKAA1 by phosphorylation.
  ERN1 indirectly activates MAPK9/MAPK10/MAPK8.
  EIF2AK3 phosphorylates EIF2S1.
  EIF2AK4 phosphorylates EIF2S1.
  DAPK3/DAPK1/DAPK2 activates BECN2/BECN1 by phosphorylation.
  BAD inhibits the complex of BCL2 + BCL2L1.
  HMGB1 activates BECN2/BECN1.
  PIK3R4 activates PIK3C3.
  MTMR3/MTMR4 inhibits 1-Phosphatidyl-1D-myo-inositol 3-phosphate by dephosphorylation.
  1-Phosphatidyl-1D-myo-inositol 3-phosphate activates WIPI1 group and ZFYVE1.
  MTMR14 inhibits 1-Phosphatidyl-1D-myo-inositol 3-phosphate by dephosphorylation.
  ATG7 activates ATG12 and GABARAP group.
  ATG12 binds ATG5.
  ATG10 activates ATG12.
  ATG16L1/ATG16L2 binds the complex of ATG5 + ATG12.
  RAB33B activates ATG16L1/ATG16L2.
  The complex of ATG12 + ATG5 + ATG16L1/ATG16L2 activates ATG3.
  The complex of ATG12 + ATG5 + ATG16L1/ATG16L2 indirectly activates GABARAP group.
  ATG3 activates GABARAP group.
  PRKCQ indirectly activates GABARAP group.
  ATG4B group (ATG4B, ATG4C, ATG4A, ATG4D) activates GABARAP group.
  CFLAR inhibits ATG3.
  Phosphatidylethanolamine binds GABARAP group.
  GABARAP group binds SQSTM1 group (SQSTM1, NBR1, OPTN, CALCOCO2, TAX1BP1, WDFY3).
  SQSTM1 group binds UBA52 group (UBA52, RPS27A, 108524569 [RP-L40e], 108529634 [RP-L40e], 108540530 [RP-L40e], 108539645 [UBB_C]).
  STX17 binds SNAP29.
  SNAP29 binds VAMP8.
  YKT6/108540523 [YKT6] binds SNAP29.
  SNAP29 binds STX7.
  GABARAP group binds EPG5, 108522107 [PLEKHM1], VPS11 group (VPS11, VPS16, VPS18, VPS33A, VPS39, VPS41), BIRC6 and GORASP1/GORASP2.
  EPG5 binds RAB7A/RAB7B.
  GORASP1/GORASP2 binds LAMP1/LAMP2.
  VPS11 group binds RAB7A/RAB7B.
  108522107 [PLEKHM1] binds RAB7A/RAB7B.

[Genes]
  MAP2K2 (108512087): dual specificity mitogen-activated protein kinase kinase 2 [K04369; EC 2.7.12.2]
  DAPK3 (108512089): death-associated protein kinase 3 [K08803; EC 2.7.11.1]
  DEPTOR (108512347): DEP domain-containing mTOR-interacting protein [K20402]
  AKT3 (108512498): RAC-gamma serine/threonine-protein kinase [K04456; EC 2.7.11.1]
  MAP1LC3C (108512512): microtubule-associated proteins 1A/1B light chain 3C [K10435]
  BECN2 (108512516): beclin-2 [K08334]
  TANK (108513559): TRAF family member-associated NF-kappa-B activator isoform X1 [K12650]
  TSC1 (108513580): hamartin isoform X1 [K07206]
  GORASP1 (108513780): Golgi reassembly-stacking protein 1 isoform X1 [K26797]
  GABARAP (108514304): gamma-aminobutyric acid receptor-associated protein isoform X1 [K08341]
  SH3GLB1 (108514499): endophilin-B1 [K11248]
  MAP2K1 (108514672): dual specificity mitogen-activated protein kinase kinase 1 [K04368; EC 2.7.12.2]
  PRKACA (108514761): cAMP-dependent protein kinase catalytic subunit alpha [K04345; EC 2.7.11.11]
  WDFY3 (108515057): LOW QUALITY PROTEIN: WD repeat and FYVE domain-containing protein 3 [K22262]
  PRKCD (108515204): protein kinase C delta type isoform X1 [K06068; EC 2.7.11.13]
  CALCOCO2 (108516482): calcium-binding and coiled-coil domain-containing protein 2 isoform X1 [K21348]
  SUPT20H (108516574): LOW QUALITY PROTEIN: transcription factor SPT20 homolog [K21245]
  SMCR8 (108516620): Smith-Magenis syndrome chromosomal region candidate gene 8 protein [K23611]
  DDIT4 (108516891): DNA damage-inducible transcript 4 protein [K08270]
  108516972: immunoglobulin-binding protein 1-like [K17606]
  108517211: gamma-aminobutyric acid receptor-associated protein-like 3 [K08341]
  MAPK9 (108517508): mitogen-activated protein kinase 9 isoform X1 [K04440; EC 2.7.11.24]
  MTMR3 (108517572): myotubularin-related protein 3 isoform X1 [K18082; EC 3.1.3.48, 3.1.3.64, 3.1.3.95]
  RAF1 (108517986): RAF proto-oncogene serine/threonine-protein kinase isoform X1 [K04366; EC 2.7.11.1]
  RRAGC (108518029): ras-related GTP-binding protein C [K16186]
  VAMP8 (108518128): vesicle-associated membrane protein 8 [K08512]
  ATG9A (108518416): autophagy-related protein 9A [K17907]
  RPS6KB2 (108518621): ribosomal protein S6 kinase beta-2 isoform X1 [K04688; EC 2.7.11.1]
  PPP2CB (108518653): LOW QUALITY PROTEIN: serine/threonine-protein phosphatase 2A catalytic subunit beta isoform [K04382; EC 3.1.3.16]
  108518727: Ras-related GTP-binding protein A/B [K16185]
  EIF2AK3 (108518882): LOW QUALITY PROTEIN: eukaryotic translation initiation factor 2-alpha kinase 3 [K08860; EC 2.7.11.1]
  EPG5 (108519040): ectopic P granules protein 5 homolog isoform X1 [K23883]
  ATG2B (108519131): LOW QUALITY PROTEIN: autophagy-related protein 2 homolog B [K17906]
  ATG7 (108519325): ubiquitin-like modifier-activating enzyme ATG7 [K08337]
  TSC2 (108519399): tuberin isoform X1 [K07207]
  MLST8 (108519453): target of rapamycin complex subunit LST8 [K08266]
  ATG3 (108519505): ubiquitin-like-conjugating enzyme ATG3 isoform X1 [K08343]
  RPS27A (108519777): ubiquitin-40S ribosomal protein S27a [K02977]
  ATG16L1 (108520100): autophagy-related protein 16-1 isoform X1 [K17890]
  MAP1LC3B (108520768): microtubule-associated proteins 1A/1B light chain 3B [K10435]
  MAPK10 (108521141): mitogen-activated protein kinase 10 isoform X1 [K04440; EC 2.7.11.24]
  108521151: LOW QUALITY PROTEIN: putative inactive cathepsin L-like protein CTSL3P [K01365; EC 3.4.22.15]
  DAPK1 (108521155): death-associated protein kinase 1 [K08803; EC 2.7.11.1]
  CTSL (108521156): cathepsin L1 [K01365; EC 3.4.22.15]
  ATG101 (108521610): autophagy-related protein 101 [K19730]
  MTMR4 (108521630): myotubularin-related protein 4 isoform X1 [K18082; EC 3.1.3.48, 3.1.3.64, 3.1.3.95]
  VPS39 (108521634): vam6/Vps39-like protein isoform X1 [K20183]
  LAMP1 (108521829): lysosome-associated membrane glycoprotein 1 [K06528]
  AKT1 (108521880): LOW QUALITY PROTEIN: RAC-alpha serine/threonine-protein kinase [K04456; EC 2.7.11.1]
  ULK2 (108521945): serine/threonine-protein kinase ULK2 isoform X1 [K08269; EC 2.7.11.1]
  ATG13 (108521955): autophagy-related protein 13 isoform X1 [K08331]
  108522107: pleckstrin homology domain-containing family M member 1 [K23282]
  PIK3R4 (108522247): phosphoinositide 3-kinase regulatory subunit 4 [K08333; EC 2.7.11.1]
  GORASP2 (108522265): Golgi reassembly-stacking protein 2 [K26797]
  RAB33B (108522754): ras-related protein Rab-33B [K07920]
  LAMP2 (108522825): LOW QUALITY PROTEIN: lysosome-associated membrane glycoprotein 2 [K06528]
  WIPI1 (108523042): WD repeat domain phosphoinositide-interacting protein 1 isoform X1 [K17908]
  RHEB (108523126): GTP-binding protein Rheb [K07208]
  SQSTM1 (108523366): sequestosome-1 [K14381]
  MAPK3 (108523695): mitogen-activated protein kinase 3 isoform X1 [K04371; EC 2.7.11.24]
  KRAS (108523748): GTPase KRas isoform X1 [K07827]
  BCL2L1 (108524131): bcl-2-like protein 1 isoform X1 [K04570]
  RUBCN (108524421): run domain Beclin-1-interacting and cysteine-rich domain-containing protein isoform X1 [K19330]
  108524569: ubiquitin-large subunit ribosomal protein L40e [K02927]
  HMGB1 (108524822): LOW QUALITY PROTEIN: high mobility group protein B1 [K10802]
  108525730: nuclear receptor-binding factor 2 [K21246]
  IGBP1 (108526315): immunoglobulin-binding protein 1 [K17606]
  BCL2 (108526412): apoptosis regulator Bcl-2 isoform X1 [K02161]
  VPS41 (108526570): vacuolar protein sorting-associated protein 41 homolog isoform X1 [K20184]
  NBR1 (108526766): next to BRCA1 gene 1 protein [K17987]
  BECN1 (108526772): beclin-1 isoform X1 [K08334]
  EIF2AK4 (108526804): eIF-2-alpha kinase GCN2 [K16196; EC 2.7.11.1]
  RB1CC1 (108526927): LOW QUALITY PROTEIN: RB1-inducible coiled-coil protein 1 [K17589]
  IRS2 (108527055): insulin receptor substrate 2 [K07187]
  UVRAG (108527393): UV radiation resistance-associated gene protein [K21249]
  GABARAPL2 (108527415): gamma-aminobutyric acid receptor-associated protein-like 2 [K08341]
  ULK1 (108527503): serine/threonine-protein kinase ULK1 isoform X1 [K21357; EC 2.7.11.1]
  PTEN (108527540): phosphatidylinositol 3,4,5-trisphosphate 3-phosphatase and dual-specificity protein phosphatase PTEN isoform X1 [K01110; EC 3.1.3.16, 3.1.3.48, 3.1.3.67]
  PRKACB (108527683): cAMP-dependent protein kinase catalytic subunit beta isoform X1 [K04345; EC 2.7.11.11]
  C9orf72 (108527848): protein C9orf72 homolog isoform X1 [K23609]
  NRAS (108528122): GTPase NRas [K07828]
  VPS11 (108528636): LOW QUALITY PROTEIN: vacuolar protein sorting-associated protein 11 homolog [K20179]
  BIRC6 (108528684): LOW QUALITY PROTEIN: baculoviral IAP repeat-containing protein 6 [K10586; EC 2.3.2.23]
  ATG4B (108528709): cysteine protease ATG4B isoform X1 [K08342; EC 3.4.22.-]
  ITPR1 (108528737): inositol 1,4,5-trisphosphate receptor type 1 isoform X1 [K04958]
  108529030: immunoglobulin-binding protein 1 [K17606]
  PPP2CA (108529557): serine/threonine-protein phosphatase 2A catalytic subunit alpha isoform [K04382; EC 3.1.3.16]
  108529634: ubiquitin-large subunit ribosomal protein L40e [K02927]
  CAMKK2 (108529638): calcium/calmodulin-dependent protein kinase kinase 2 isoform X1 [K07359; EC 2.7.11.17]
  PRKCQ (108529909): protein kinase C theta type [K18052; EC 2.7.11.13]
  TBK1 (108529966): LOW QUALITY PROTEIN: serine/threonine-protein kinase TBK1 [K05410; EC 2.7.11.10]
  VPS16 (108529993): vacuolar protein sorting-associated protein 16 homolog isoform X1 [K20180]
  STK11 (108530261): serine/threonine-protein kinase STK11 isoform X1 [K07298; EC 2.7.11.1]
  PRKACG (108530264): cAMP-dependent protein kinase catalytic subunit gamma [K04345; EC 2.7.11.11]
  WIPI2 (108530419): WD repeat domain phosphoinositide-interacting protein 2 isoform X1 [K17908]
  ATG14 (108530670): beclin 1-associated autophagy-related key regulator [K17889]
  OPTN (108531309): optineurin [K19946]
  CTSD (108531312): cathepsin D [K01379; EC 3.4.23.5]
  CFLAR (108532119): CASP8 and FADD-like apoptosis regulator isoform X1 [K04724]
  ATG9B (108532526): autophagy-related protein 9B [K17907]
  RRAGD (108532628): LOW QUALITY PROTEIN: ras-related GTP-binding protein D [K16186]
  ATG4C (108532903): LOW QUALITY PROTEIN: cysteine protease ATG4C [K08342; EC 3.4.22.-]
  PRKAA2 (108532936): 5'-AMP-activated protein kinase catalytic subunit alpha-2 [K07198; EC 2.7.11.31]
  PIK3CA (108532960): LOW QUALITY PROTEIN: phosphatidylinositol 4,5-bisphosphate 3-kinase catalytic subunit alpha isoform [K00922; EC 2.7.1.153]
  VMP1 (108533054): vacuole membrane protein 1 isoform X1 [K21248]
  RPS6KB1 (108533071): LOW QUALITY PROTEIN: ribosomal protein S6 kinase beta-1 [K04688; EC 2.7.11.1]
  NRBF2 (108533156): nuclear receptor-binding factor 2 isoform X1 [K21246]
  ATG5 (108533692): autophagy protein 5 isoform X1 [K08339]
  EIF2S1 (108533712): eukaryotic translation initiation factor 2 subunit 1 [K03237]
  MAP1LC3A (108533773): microtubule-associated proteins 1A/1B light chain 3A [K10435]
  TP53INP2 (108533791): tumor protein p53-inducible nuclear protein 2 isoform X1 [K21247]
  WDR45B (108534071): WD repeat domain phosphoinositide-interacting protein 3 [K22991]
  UBA52 (108534205): ubiquitin-60S ribosomal protein L40 isoform X1 [K02927]
  RPTOR (108534267): regulatory-associated protein of mTOR [K07204]
  PIK3R2 (108534276): phosphatidylinositol 3-kinase regulatory subunit beta [K02649]
  STX7 (108534301): syntaxin-7 isoform X1 [K08488]
  MTMR14 (108534803): myotubularin-related protein 14 isoform X1 [K18086; EC 3.1.3.64, 3.1.3.95]
  ATG4A (108534855): cysteine protease ATG4A [K08342; EC 3.4.22.-]
  RAB7B (108535156): ras-related protein Rab-7b [K07898]
  TAX1BP1 (108535457): tax1-binding protein 1 [K21347]
  RRAS2 (108535524): ras-related protein R-Ras2 isoform X1 [K07830]
  TRAF6 (108535559): TNF receptor-associated factor 6 isoform X1 [K03175; EC 2.3.2.27]
  PIK3R3 (108535636): phosphatidylinositol 3-kinase regulatory subunit gamma isoform X1 [K02649]
  AKT1S1 (108535813): proline-rich AKT1 substrate 1 isoform X1 [K16184]
  RRAS (108535827): ras-related protein R-Ras isoform X1 [K07829]
  MAPK1 (108536070): mitogen-activated protein kinase 1 [K04371; EC 2.7.11.24]
  SNAP29 (108536083): synaptosomal-associated protein 29 [K08509]
  ZFYVE1 (108536212): zinc finger FYVE domain-containing protein 1 isoform X1 [K17603]
  ERN1 (108536259): serine/threonine-protein kinase/endoribonuclease IRE1 [K08852; EC 2.7.11.1, 3.1.26.-]
  CTSB (108536689): cathepsin B isoform X1 [K01363; EC 3.4.22.1]
  STX17 (108537168): syntaxin-17 [K08491]
  DAPK2 (108537489): death-associated protein kinase 2 isoform X1 [K08803; EC 2.7.11.1]
  RAB7A (108537507): ras-related protein Rab-7a [K07897; EC 3.6.5.2]
  PIK3C3 (108537659): phosphatidylinositol 3-kinase catalytic subunit type 3 [K00914; EC 2.7.1.137]
  MAPK8 (108537794): mitogen-activated protein kinase 8 [K04440; EC 2.7.11.24]
  IGF1R (108538668): insulin-like growth factor 1 receptor isoform X1 [K05087; EC 2.7.10.1]
  IRS1 (108538753): insulin receptor substrate 1 [K16172]
  AKT2 (108539069): RAC-beta serine/threonine-protein kinase isoform X1 [K04456; EC 2.7.11.1]
  INS (108539226): insulin isoform X1 [K04526]
  PIK3CD (108539355): phosphatidylinositol 4,5-bisphosphate 3-kinase catalytic subunit delta isoform isoform X1 [K00922; EC 2.7.1.153]
  MTOR (108539366): serine/threonine-protein kinase mTOR isoform X1 [K07203; EC 2.7.11.1]
  MAP3K7 (108539499): mitogen-activated protein kinase kinase kinase 7 isoform X1 [K04427; EC 2.7.11.25]
  WDR45 (108539571): WD repeat domain phosphoinositide-interacting protein 4 isoform X1 [K22991]
  108539645: LOW QUALITY PROTEIN: polyubiquitin-like [K08770]
  ATG4D (108539978): cysteine protease ATG4D isoform X1 [K08342; EC 3.4.22.-]
  108540003: cAMP-dependent protein kinase catalytic subunit alpha-like [K04345; EC 2.7.11.11]
  ATG12 (108540013): LOW QUALITY PROTEIN: ubiquitin-like protein ATG12 [K08336]
  108540523: synaptobrevin homolog YKT6 [K08516]
  108540530: ubiquitin-large subunit ribosomal protein L40e [K02927]
  RAB39B (108540748): ras-related protein Rab-39B [K07925]
  RAB1A (108540804): ras-related protein Rab-1A [K07874]
  RRAGA (108540849): ras-related GTP-binding protein A [K16185]
  108540897: serine/threonine-protein kinase ULK2-like [K08269; EC 2.7.11.1]
  VPS33A (108541034): vacuolar protein sorting-associated protein 33A isoform X1 [K20182]
  PIK3R1 (108541175): phosphatidylinositol 3-kinase regulatory subunit alpha isoform X1 [K02649]
  IRS4 (108541574): LOW QUALITY PROTEIN: insulin receptor substrate 4 [K17446]
  GABARAPL1 (108542138): gamma-aminobutyric acid receptor-associated protein-like 1 [K08341]
  ATG10 (108542268): ubiquitin-like-conjugating enzyme ATG10 [K17888]
  BAD (108542734): bcl2-associated agonist of cell death isoform X1 [K02158]
  ATG2A (108543000): autophagy-related protein 2 homolog A isoform X1 [K17906]
  RAB8A (108543281): ras-related protein Rab-8A [K07901]
  PRAP1 (108543379): proline-rich acidic protein 1 [K21250]
  BNIP3 (108543388): BCL2/adenovirus E1B 19 kDa protein-interacting protein 3 [K15464]
  108543421: cathepsin L1-like [K01365; EC 3.4.22.15]
  HRAS (108543525): GTPase HRas isoform X1 [K02833]
  ATG16L2 (108543745): autophagy-related protein 16-2 isoform X1 [K20868]
  YKT6 (108544016): synaptobrevin homolog YKT6 [K08516]
  VPS18 (108544354): vacuolar protein sorting-associated protein 18 homolog [K20181]
  WDR41 (108544434): WD repeat-containing protein 41 isoform X1 [K23610]
  HIF1A (108544440): LOW QUALITY PROTEIN: hypoxia-inducible factor 1-alpha [K08268]
  PIK3CB (108544591): LOW QUALITY PROTEIN: phosphatidylinositol 4,5-bisphosphate 3-kinase catalytic subunit beta isoform [K00922; EC 2.7.1.153]
  MRAS (108544611): ras-related protein M-Ras isoform X1 [K07831]
  PRKAA1 (108544746): 5'-AMP-activated protein kinase catalytic subunit alpha-1 isoform X1 [K07198; EC 2.7.11.31]
  108545090: gamma-aminobutyric acid receptor-associated protein [K08341]

[Compounds on the reference map, across all species]
GDP; GTP; Phosphatidylethanolamine; 1-Phosphatidyl-D-myo-inositol; 1-Phosphatidyl-1D-myo-inositol 3-phosphate; Phosphatidylinositol-3,4,5-trisphosphate

[Related pathways]
  MAPK signaling pathway; Protein processing in endoplasmic reticulum; Lysosome; mTOR signaling pathway; AMPK signaling pathway; Insulin signaling pathway
